Organism: Gemella bergeri ATCC 700627. Proteins placed by automatic annotation (unreviewed entries).

Sub-pathway: acetyl-CoA from acetate
Step 1 of 2: acetate kinase (EC 2.7.2.1). Genes: ackA (HMPREF1983_00405, U2QUA7)
  acetate + ATP = acetyl phosphate + ADP [RHEA:11352]

Pathway: acetyl-CoA biosynthesis (metabolic intermediate biosynthesis) in Gemella bergeri ATCC 700627.
